L-serine biosynthesis in Passerina amoena

Class: Amino-acid biosynthesis. Proteins placed by automatic annotation (unreviewed entries).

Sub-pathway: L-serine from 3-phospho-D-glycerate
Step 1 of 3: phosphoglycerate dehydrogenase (EC 1.1.1.95). Genes: Phgdh (PASAMO_R09519, A0A852D742)
  (2R)-3-phosphoglycerate + NAD(+) = 3-phosphooxypyruvate + NADH + H(+) [RHEA:12641]
Step 2 of 3: phosphoserine transaminase (EC 2.6.1.52). Genes: Psat1 (PASAMO_R00272, A0A852CSE8)
  O-phospho-L-serine + 2-oxoglutarate = 3-phosphooxypyruvate + L-glutamate [RHEA:14329]
Step 3 of 3: phosphoserine phosphatase (EC 3.1.3.3). Genes: Psph (PASAMO_R01039, A0A852D6A4)
  O-phospho-D-serine + H2O = D-serine + phosphate [RHEA:24873]
  O-phospho-L-serine + H2O = L-serine + phosphate [RHEA:21208]
